traumatin and (Z)-3-hexen-1-yl acetate biosynthesis

Organism: Trifolium pratense
Source: RedcloverCyc enzyme list, placed on PMN pathways by enzyme name (computationally predicted pathway/genome database)

Identifier: PWY-5410
Synonyms: 13-lipoxygenase and 13-hydroperoxide lyase pathway; 13-LOX and 13-HPL pathway
Pathway class: Fatty Acid Derivative Biosynthesis
Evidence in the reference record: experimental
References: PMID 1221977, 11828481, 7567995, 9701595

Summary (from the reference record of this pathway):
Lipoxygenases (LOX) are ubiquitous enzymes in eukaryotes. Depending on the positional specificities, they are further classified as 9-LOX and 13-LOX, converting poly unsaturated fatty acids to 9-hydroperoxides and 13-hydroperoxides, respectively. In plants, most reported LOXs are 13-LOXs, which is important in the biosynthesis of the plant hormone jasmonic acid (jasmonic acid biosynthesis). The hydroperoxide intermediates can be converted to aldehydes and oxoacids by hydroperoxide lyases (HPL). HPLs are divided into two groups, 9-HPL and 13-HPL, depending on their substrate preferences, either being 9-hydroperoxides, or 13-hydroperoxides. 13-HPL activity has been detected in many plants. It leads to the biosynthesis of the regulatory molecule traumatin (12-oxo-trans-10-dodecenoate). In addition, the aldehydes and alcohols produced by 13-HPL give the flavors and tastes to plants, such as the cucumber odor.

Reactions in order:
1. dioxygen + α-linolenate => 13(S)-HPOTE (EC 1.13.11.12; RXN-1321)
   enzyme: linolenate 13S-lipoxygenase, encoded by TP57577_TGAC_V2_GENE19424, TP57577_TGAC_V2_GENE19638, TP57577_TGAC_V2_GENE18317, TP57577_TGAC_V2_GENE8652, TP57577_TGAC_V2_GENE8675, TP57577_TGAC_V2_GENE40053, TP57577_TGAC_V2_GENE23066, TP57577_TGAC_V2_GENE16748, TP57577_TGAC_V2_GENE16737, TP57577_TGAC_V2_GENE17079, TP57577_TGAC_V2_GENE29333, TP57577_TGAC_V2_GENE12117, TP57577_TGAC_V2_GENE40834, TP57577_TGAC_V2_GENE24563, TP57577_TGAC_V2_GENE9383
2. 13(S)-HPOTE => (9Z)-12-oxo-dodec-9-enoate + (Z)-3-hexanal (EC 4.2.1.M19, 4.2.1.M17; RXN-1345)
   enzyme: 13-HPOTE lyase, encoded by TP57577_TGAC_V2_GENE4240
3. (Z)-3-hexanal => (E)-2-hexenal (RXN-1346; spontaneous)
4. (E)-2-hexenal + NADPH + H+ => (E)-2-hexenol + NADP+ (EC 1.1.1.2; RXN-12299)
   enzyme: trans-2-hexenal reductase, encoded by TP57577_TGAC_V2_GENE32804, TP57577_TGAC_V2_GENE32835, TP57577_TGAC_V2_GENE27328, TP57577_TGAC_V2_GENE37055, TP57577_TGAC_V2_GENE18127, TP57577_TGAC_V2_GENE35679, TP57577_TGAC_V2_GENE33201, TP57577_TGAC_V2_GENE6061, TP57577_TGAC_V2_GENE8833, TP57577_TGAC_V2_GENE5562, TP57577_TGAC_V2_GENE5613, TP57577_TGAC_V2_GENE13195, TP57577_TGAC_V2_GENE29433
5. (Z)-3-hexanal + NADH + H+ => (Z)-hex-3-en-ol + NAD+ (RXN-1347)
   no enzyme is linked to this step in the database
   follows step 2
6. acetyl-CoA + (Z)-hex-3-en-ol => (3Z)-hex-3-en-1-yl acetate + coenzyme A (EC 2.3.1.195; RXN-11852)
   no enzyme is linked to this step in the database
7. linoleate + dioxygen => (13S)-HPODE (EC 1.13.11.12; LIPOXYGENASE-RXN)
   enzyme: linoleate 13S-lipoxygenase, encoded by TP57577_TGAC_V2_GENE19424, TP57577_TGAC_V2_GENE19638, TP57577_TGAC_V2_GENE18317, TP57577_TGAC_V2_GENE8652, TP57577_TGAC_V2_GENE8675, TP57577_TGAC_V2_GENE40053, TP57577_TGAC_V2_GENE23066, TP57577_TGAC_V2_GENE16748, TP57577_TGAC_V2_GENE16737, TP57577_TGAC_V2_GENE17079, TP57577_TGAC_V2_GENE29333, TP57577_TGAC_V2_GENE12117, TP57577_TGAC_V2_GENE40834, TP57577_TGAC_V2_GENE24563, TP57577_TGAC_V2_GENE9383
8. (13S)-HPODE => (9Z)-12-oxo-dodec-9-enoate + 1-hexanal (EC 4.2.1.M19, 4.2.1.M17; HYDROHEX-RXN)
   enzyme: 13-HPODE lyase, encoded by TP57577_TGAC_V2_GENE4240
9. (9Z)-12-oxo-dodec-9-enoate => traumatin (RXN-1349)
   no enzyme is linked to this step in the database
   follows step 2

Genes (29): TP57577_TGAC_V2_GENE19424, TP57577_TGAC_V2_GENE19638, TP57577_TGAC_V2_GENE18317, TP57577_TGAC_V2_GENE8652, TP57577_TGAC_V2_GENE8675, TP57577_TGAC_V2_GENE40053, TP57577_TGAC_V2_GENE23066, TP57577_TGAC_V2_GENE16748, TP57577_TGAC_V2_GENE16737, TP57577_TGAC_V2_GENE17079, TP57577_TGAC_V2_GENE29333, TP57577_TGAC_V2_GENE12117, TP57577_TGAC_V2_GENE40834, TP57577_TGAC_V2_GENE24563, TP57577_TGAC_V2_GENE9383, TP57577_TGAC_V2_GENE4240, TP57577_TGAC_V2_GENE32804, TP57577_TGAC_V2_GENE32835, TP57577_TGAC_V2_GENE27328, TP57577_TGAC_V2_GENE37055, TP57577_TGAC_V2_GENE18127, TP57577_TGAC_V2_GENE35679, TP57577_TGAC_V2_GENE33201, TP57577_TGAC_V2_GENE6061, TP57577_TGAC_V2_GENE8833, TP57577_TGAC_V2_GENE5562, TP57577_TGAC_V2_GENE5613, TP57577_TGAC_V2_GENE13195, TP57577_TGAC_V2_GENE29433
